Ribosome - Glycine soja (wild soybean)
KEGG pathway gsj03010
Organism: Glycine soja (wild soybean) (Eukaryotes > Plants > Eudicots > Pea family)
Genes are placed on KEGG's reference pathway by orthology. The organism may not use every step.
Class: Genetic Information Processing > Translation

Genes:
- 114403886: uncharacterized protein LOC114403886 [K02945]
- 114389206: uncharacterized protein LOC114389206 isoform X1 [K02945]
- 114368077: 30S ribosomal protein S1, chloroplastic-like [K02945]
- 114393677: 30S ribosomal protein S1, chloroplastic [K02945]
- 114372411: uncharacterized protein LOC114372411 [K02945]
- 114388705: 30S ribosomal protein S1, chloroplastic-like [K02945]
- rps2 (17675637): ribosomal protein S2 [K02967]
- rps3 (38334494): ribosomal protein S3 [K02982]
- rps3 (17675677): ribosomal protein S3 [K02982]
- rps4 (38334469): ribosomal protein S4 [K02986]
- rps4 (17675614): ribosomal protein S4 [K02986]
- 114415107: DNA ligase 1-like [K02988]
- 114409081: uncharacterized protein LOC114409081 [K02988]
- 114419557: 30S ribosomal protein S5, chloroplastic-like [K02988]
- 114376837: 30S ribosomal protein S5, chloroplastic-like [K02988]
- 114421089: 30S ribosomal protein S6 alpha, chloroplastic-like [K02990]
- 114407785: uncharacterized protein LOC114407785 [K02990]
- 114413474: 30S ribosomal protein S6 alpha, chloroplastic-like [K02990]
- 114389327: uncharacterized protein LOC114389327 [K02990]
- rps7 (17675712): ribosomal protein S7 [K02992]
- rps7 (17675685): ribosomal protein S7 [K02992]
- rps8 (17675674): ribosomal protein S8 [K02994]
- 114393936: 30S ribosomal protein S9, chloroplastic-like [K02996]
- 114376775: 30S ribosomal protein S9, mitochondrial-like [K02996]
- 114380262: 30S ribosomal protein S9, mitochondrial-like [K02996]
- 114385161: 30S ribosomal protein S9, chloroplastic-like [K02996]
- rps10 (38334431): ribosomal protein S10 [K02946]
- 114423508: 30S ribosomal protein S10, chloroplastic-like [K02946]
- 114396322: 30S ribosomal protein S10, chloroplastic-like [K02946]
- rps11 (17675672): ribosomal protein S11 [K02948]
- rps12 (38334429): ribosomal protein S12 [K02950]
- rps12 (17675718): ribosomal protein S12 [K02950]
- rps12 (17675664): ribosomal protein S12 [K02950]
- 114410459: 30S ribosomal protein S13, chloroplastic-like [K02952]
- 114415375: 30S ribosomal protein S13, chloroplastic-like [K02952]
- 114383941: small ribosomal subunit protein S13, mitochondrial [K02952]
- rps14 (17675619): ribosomal protein S14 [K02954]
- rps14 (38334419): ribosomal protein S14 [K02954]
- rps15 (17675693): ribosomal protein S15 [K02956]
- 114402368: 30S ribosomal protein S16-1, chloroplastic-like [K02959]
- 114425918: 30S ribosomal protein S16-2, chloroplastic/mitochondrial-like [K02959]
- rps16 (17675647): ribosomal protein S16 [K02959]
- 114370091: 30S ribosomal protein S16-1, chloroplastic-like [K02959]
- 114386786: 30S ribosomal protein S16-2, chloroplastic/mitochondrial-like [K02959]
- 114419122: uncharacterized protein LOC114419122 [K02961]
- 114416473: uncharacterized protein LOC114416473 [K02961]
- 114396568: uncharacterized protein LOC114396568 [K02961]
- 114374953: 30S ribosomal protein S17, chloroplastic-like [K02961]
- 114386395: 30S ribosomal protein S17, chloroplastic [K02961]
- rps18 (17675662): ribosomal protein S18 [K02963]
- 114423332: uncharacterized protein LOC114423332 [K02965]
- 114412856: uncharacterized protein LOC114412856 [K02965]
- rps19 (17675678): ribosomal protein S19 [K02965]
- 114416827: 30S ribosomal protein S20, chloroplastic-like [K02968]
- 114377956: 30S ribosomal protein S20, chloroplastic-like [K02968]
- 114425813: uncharacterized protein LOC114425813 [K02970]
- 114394630: uncharacterized protein LOC114394630 [K02970]
- 114422795: 40S ribosomal protein S2-4-like [K02981]
- 114413667: 40S ribosomal protein S2-4-like [K02981]
- 114384530: 40S ribosomal protein S2-4-like [K02981]
- 114377232: 40S ribosomal protein S2-4-like [K02981]
- 114376144: 40S ribosomal protein S2-4-like [K02981]
- 114403574: 40S ribosomal protein S3-3-like [K02985]
- 114372603: 40S ribosomal protein S3-3-like [K02985]
- 114372616: 40S ribosomal protein S3-3-like [K02985]
- 114368653: 40S ribosomal protein S3-3-like [K02985]
- 114390498: 40S ribosomal protein S3-3-like [K02985]
- 114390499: 40S ribosomal protein S3-3 [K02985]
- 114403901: 40S ribosomal protein S3a-like [K02984]
- 114414309: 40S ribosomal protein S3a-like [K02984]
- 114377614: 40S ribosomal protein S3a-like [K02984]
- 114367621: 40S ribosomal protein S3a [K02984]
- 114372341: 40S ribosomal protein S3a-like [K02984]
- 114399662: 40S ribosomal protein S4-1 [K02987]
- 114406085: 40S ribosomal protein S4-like isoform X1 [K02987]
- 114416393: 40S ribosomal protein S4-like [K02987]
- 114384992: 40S ribosomal protein S4-1-like [K02987]
- 114381503: 40S ribosomal protein S4-1-like [K02987]
- 114390809: 40S ribosomal protein S4-1-like [K02987]
- 114368000: 40S ribosomal protein S5 [K02989]
- 114377181: 40S ribosomal protein S5 [K02989]
- 114380357: 40S ribosomal protein S5-like [K02989]
- 114391742: 40S ribosomal protein S5-like [K02989]
- 114397563: 40S ribosomal protein S6 [K02991]
- 114423670: 40S ribosomal protein S6-like [K02991]
- 114419559: 40S ribosomal protein S6-like [K02991]
- 114388640: 40S ribosomal protein S6-like [K02991]
- 114388955: 40S ribosomal protein S6-like isoform X1 [K02991]
- 114372856: 40S ribosomal protein S6-like [K02991]
- 114372881: 40S ribosomal protein S6-like [K02991]
- 114422009: 40S ribosomal protein S7-like [K02993]
- 114398563: 40S ribosomal protein S7-like [K02993]
- 114425279: 40S ribosomal protein S7 [K02993]
- 114413658: 40S ribosomal protein S7-like [K02993]
- 114418617: 40S ribosomal protein S7-like [K02993]
- 114398176: 40S ribosomal protein S7-like [K02993]
- 114381172: 40S ribosomal protein S7-like [K02993]
- 114423488: 40S ribosomal protein S8 [K02995]
- 114406348: 40S ribosomal protein S8-like [K02995]
- 114397506: 40S ribosomal protein S8-like [K02995]
- 114423695: 40S ribosomal protein S8 [K02995]
- 114397626: 40S ribosomal protein S8-like [K02995]
- 114391137: 40S ribosomal protein S8-like [K02995]
- 114411870: 40S ribosomal protein S9-2 [K02997]
- 114409735: 40S ribosomal protein S9-2-like [K02997]
- 114416536: 40S ribosomal protein S9-2-like [K02997]
- 114394069: 40S ribosomal protein S9-2 [K02997]
- 114415099: 40S ribosomal protein S11-like [K02949]
- 114425805: 40S ribosomal protein S11-like [K02949]
- 114372847: 40S ribosomal protein S11 [K02949]
- 114366879: 40S ribosomal protein S11-like [K02949]
- 114373332: 40S ribosomal protein S11-like [K02949]
- 114391870: 40S ribosomal protein S11-like [K02949]
- 114418060: 40S ribosomal protein S12-like [K02951]
- 114422487: 40S ribosomal protein S12-like [K02951]
- 114401961: uncharacterized protein LOC114401961 isoform X1 [K02951]
- 114385785: 40S ribosomal protein S12-like [K02951]
- 114373975: 40S ribosomal protein S12-like [K02951]
- 114412096: 40S ribosomal protein S13 [K02953]
- 114412098: 40S ribosomal protein S13 [K02953]
- 114412100: 40S ribosomal protein S13 [K02953]
- 114389677: 40S ribosomal protein S13-like [K02953]
- 114392006: 40S ribosomal protein S13 [K02953]
- 114388666: 40S ribosomal protein S13-like [K02953]
- 114397943: 40S ribosomal protein S14 [K02955]
- 114397944: 40S ribosomal protein S14 [K02955]
- 114407639: 40S ribosomal protein S14 [K02955]
- 114407640: 40S ribosomal protein S14 [K02955]
- 114375869: 40S ribosomal protein S14 isoform X1 [K02955]
- 114387786: 40S ribosomal protein S14-like [K02955]
- 114420257: 40S ribosomal protein S15-4-like [K02958]
- 114413620: 40S ribosomal protein S15-4-like [K02958]
- 114421195: 40S ribosomal protein S15-4 [K02958]
- 114393919: 40S ribosomal protein S15-4-like [K02958]
- 114413518: 40S ribosomal protein S15a-5-like [K02957]
- 114421126: 40S ribosomal protein S15a-5-like [K02957]
- 114420120: 40S ribosomal protein S15a-1 [K02957]
- 114388559: 40S ribosomal protein S15a-1 [K02957]
- 114367933: 40S ribosomal protein S15a-1 [K02957]
- 114391446: 40S ribosomal protein S15a-1 [K02957]
- 114374131: 40S ribosomal protein S15a-1 [K02957]
- 114373862: 40S ribosomal protein S15a-1 [K02957]
- 114413685: 40S ribosomal protein S16 [K02960]
- 114419716: 40S ribosomal protein S16-like [K02960]
- 114421237: 40S ribosomal protein S16-like [K02960]
- 114386185: 40S ribosomal protein S16-like [K02960]
- 114403766: 40S ribosomal protein S17-4-like [K02962]
- 114419764: 40S ribosomal protein S17-4-like [K02962]
- 114394041: 40S ribosomal protein S17-like [K02962]
- 114372473: 40S ribosomal protein S17-like [K02962]
- 114403692: 40S ribosomal protein S18-like [K02964]
- 114401745: 40S ribosomal protein S18 [K02964]
- 114372648: 40S ribosomal protein S18-like [K02964]
- 114371949: 40S ribosomal protein S18-like [K02964]
- 114384036: 40S ribosomal protein S18-like [K02964]
- 114409471: 40S ribosomal protein S19-1-like [K02966]
- 114398157: 40S ribosomal protein S19-1 [K02966]
- 114374492: 40S ribosomal protein S19-1-like [K02966]
- 114380856: 40S ribosomal protein S19-1-like [K02966]
- 114406754: 40S ribosomal protein S20-2-like [K02969]
- 114406756: 40S ribosomal protein S20-2-like [K02969]
- 114400815: 40S ribosomal protein S20-2-like [K02969]
- 114400816: 40S ribosomal protein S20-2-like [K02969]
- 114422736: 40S ribosomal protein S20-like [K02969]
- 114399343: 40S ribosomal protein S20-2-like [K02969]
- 114379208: 40S ribosomal protein S20-2-like [K02969]
- 114383637: 40S ribosomal protein S20-2-like [K02969]
- 114374318: 40S ribosomal protein S20-2 [K02969]
- 114417780: 40S ribosomal protein S21-like [K02971]
- 114388536: 40S ribosomal protein S21 [K02971]
- 114367814: 40S ribosomal protein S21-like [K02971]
- 114407057: 40S ribosomal protein S23 [K02973]
- 114398947: 40S ribosomal protein S23 [K02973]
- 114405080: 40S ribosomal protein S23-like [K02973]
- 114380727: 40S ribosomal protein S23-like [K02973]
- 114369939: 40S ribosomal protein S23 [K02973]
- 114380304: 40S ribosomal protein S23-like [K02973]
- 114398286: 40S ribosomal protein S24-1 [K02974]
- 114401437: 40S ribosomal protein S24-1-like [K02974]
- 114407680: 40S ribosomal protein S24-1-like [K02974]
- 114369487: 40S ribosomal protein S24-1-like [K02974]
- 114408456: 40S ribosomal protein S25 [K02975]
- 114414475: 40S ribosomal protein S25-like [K02975]
- 114377474: 40S ribosomal protein S25-2 [K02975]
- 114377942: 40S ribosomal protein S25 [K02975]
- 114410164: 40S ribosomal protein S26-2-like [K02976]
- 114415702: 40S ribosomal protein S26-1 [K02976]
- 114412437: 40S ribosomal protein S26-1-like [K02976]
- 114397630: 40S ribosomal protein S26-3-like [K02976]
- 114392514: 40S ribosomal protein S26-1-like [K02976]
- 114391095: 40S ribosomal protein S26-3-like [K02976]
- 114383138: 40S ribosomal protein S26-3-like [K02976]
- 114400226: 40S ribosomal protein S27-2 [K02978]
- 114390694: 40S ribosomal protein S27-2-like [K02978]
- 114383119: 40S ribosomal protein S27-2 [K02978]
- 114383125: 40S ribosomal protein S27-2 [K02978]
- 114389142: 40S ribosomal protein S27-2 [K02978]
- 114409772: ubiquitin-40S ribosomal protein S27a-like [K02977]
- 114387893: ubiquitin-40S ribosomal protein S27a [K02977]
- 114367375: ubiquitin-40S ribosomal protein S27a-like [K02977]
- 114380409: ubiquitin-40S ribosomal protein S27a-like [K02977]
- 114398256: 40S ribosomal protein S28 [K02979]
- 114407300: 40S ribosomal protein S28 [K02979]
- 114407318: 40S ribosomal protein S28 [K02979]
- 114400869: 40S ribosomal protein S28 [K02979]
- 114377182: 40S ribosomal protein S28 [K02979]
- 114401885: 40S ribosomal protein S29 [K02980]
- 114374678: 40S ribosomal protein S29 [K02980]
- 114369949: 40S ribosomal protein S29 [K02980]
- 114368156: 40S ribosomal protein S29 [K02980]
- 114423743: 40S ribosomal protein S30 [K02983]
- 114412168: 40S ribosomal protein S30 [K02983]
- 114374548: 40S ribosomal protein S30 [K02983]
- 114392529: 40S ribosomal protein S30 [K02983]
- 114422033: 40S ribosomal protein SA-like [K02998]
- 114418211: 40S ribosomal protein SA [K02998]
- 114388577: 40S ribosomal protein SA-like [K02998]
- 114390741: 40S ribosomal protein SA-like [K02998]
- 114425028: 50S ribosomal protein L1, chloroplastic-like [K02863]
- 114380327: 50S ribosomal protein L1, chloroplastic-like [K02863]
- rpl2 (17675719): ribosomal protein L2 [K02886]
- rpl2 (17675679): ribosomal protein L2 [K02886]
- 114408379: 50S ribosomal protein L3, chloroplastic-like [K02906]
- 114414401: 50S ribosomal protein L3, chloroplastic-like [K02906]
- 114378282: 50S ribosomal protein L3-2, mitochondrial-like [K02906]
- 114374264: 50S ribosomal protein L3-2, mitochondrial-like [K02906]
- 114406501: 50S ribosomal protein L4, chloroplastic-like [K02926]
- 114410524: 50S ribosomal protein L4, chloroplastic-like [K02926]
- 114418771: 50S ribosomal protein L4, chloroplastic-like [K02926]
- 114388674: uncharacterized protein LOC114388674 isoform X1 [K02926]
- 114368717: uncharacterized protein LOC114368717 [K02926]
- 114368245: 50S ribosomal protein L4, chloroplastic-like [K02926]
- 114425194: 50S ribosomal protein L5, chloroplastic-like [K02931]
- 114396823: 50S ribosomal protein L5, chloroplastic-like [K02931]
- 114402423: uncharacterized protein LOC114402423 [K02933]
- 114425534: 50S ribosomal protein L6, chloroplastic-like [K02933]
- 114416851: uncharacterized protein LOC114416851 [K02933]
- 114388974: 50S ribosomal protein L6, chloroplastic-like [K02933]
- 114370097: uncharacterized protein LOC114370097 [K02933]
- 114425387: uncharacterized protein LOC114425387 [K02935]
- 114422066: uncharacterized protein LOC114422066 [K02935]
- 114401338: uncharacterized protein LOC114401338 [K02935]
- 114385796: uncharacterized protein LOC114385796 [K02935]
- 114377083: 50S ribosomal protein L12, chloroplastic-like [K02935]
- 114381917: uncharacterized protein LOC114381917 [K02935]
- 114381152: uncharacterized protein LOC114381152 [K02935]
- 114385723: uncharacterized protein LOC114385723 [K02935]
- 114379122: 50S ribosomal protein L12, chloroplastic-like [K02935]
- 114390187: uncharacterized protein LOC114390187 [K02935]
- 114417171: uncharacterized protein LOC114417171 [K02939]
- 114399364: uncharacterized protein LOC114399364 [K02939]
- 114389220: uncharacterized protein LOC114389220 [K02939]
- 114378076: 50S ribosomal protein L9, chloroplastic-like [K02939]
- 114377676: 50S ribosomal protein L9, chloroplastic-like [K02939]
- 114391431: 50S ribosomal protein L10, chloroplastic-like [K02864]
- 114423024: 50S ribosomal protein L11, chloroplastic-like [K02867]
- 114381183: uncharacterized protein LOC114381183 [K02867]
- 114395063: uncharacterized protein LOC114395063 [K02867]
- 114402467: uncharacterized protein LOC114402467 isoform X1 [K02871]
- 114398248: uncharacterized protein LOC114398248 [K02871]
- 114397960: uncharacterized protein LOC114397960 [K02871]
- 114388562: 50S ribosomal protein L13, chloroplastic [K02871]
- 114423365: 50S ribosomal protein HLP, mitochondrial-like isoform X1 [K02874]
- rpl14 (17675675): ribosomal protein L14 [K02874]
- 114394467: 50S ribosomal protein HLP, mitochondrial-like [K02874]
- 114403390: 50S ribosomal protein L15, chloroplastic [K02876]
- 114422056: uncharacterized protein LOC114422056 [K02876]
- 114386470: uncharacterized protein LOC114386470 [K02876]
- rpl16 (38334493): ribosomal protein L16 [K02878]
- rpl16 (17675676): ribosomal protein L16 [K02878]
- 114415767: uncharacterized protein LOC114415767 [K02879]
- 114410105: uncharacterized protein LOC114410105 [K02879]
- 114373445: 50S ribosomal protein L17, chloroplastic-like [K02879]
- 114394502: 50S ribosomal protein L17, chloroplastic [K02879]
- 114422857: uncharacterized protein LOC114422857 [K02881]
- 114376108: uncharacterized protein LOC114376108 [K02881]
- 114378178: uncharacterized protein LOC114378178 [K02881]
- 114368685: 50S ribosomal protein L18, chloroplastic-like isoform X1 [K02881]
- 114386197: 50S ribosomal protein L18, chloroplastic-like [K02881]
- 114422938: 50S ribosomal protein L19-1, chloroplastic-like [K02884]
- 114423366: 50S ribosomal protein L19, chloroplastic-like isoform X1 [K02884]
- 114373612: 50S ribosomal protein L19-2, chloroplastic-like isoform X1 [K02884]
- 114394854: 50S ribosomal protein L19-1, chloroplastic-like [K02884]
- 114400475: uncharacterized protein LOC114400475 [K02887]
- rpl20 (17675663): ribosomal protein L20 [K02887]
- 114401304: 50S ribosomal protein L21, chloroplastic-like [K02888]
- 114419544: 50S ribosomal protein L21, mitochondrial-like isoform X1 [K02888]
- 114372189: 50S ribosomal protein L21, chloroplastic-like [K02888]
- 114373685: 50S ribosomal protein L21, mitochondrial-like [K02888]
- 114411627: 50S ribosomal protein L22, chloroplastic-like [K02890]
- 114398934: uncharacterized protein LOC114398934 [K02890]
- 114425452: uncharacterized protein LOC114425452 [K02890]
- 114394566: uncharacterized protein LOC114394566 [K02890]
- rpl23 (17675717): ribosomal protein L23 [K02892]
- 114411376: uncharacterized protein LOC114411376 [K02892]
- 114421868: uncharacterized protein LOC114421868 [K02892]
- rpl23 (17675680): ribosomal protein L23 [K02892]
- 114396438: uncharacterized protein LOC114396438 [K02892]
- 114419398: uncharacterized protein LOC114419398 [K02895]
- 114377499: 50S ribosomal protein L24, chloroplastic-like [K02895]
- 114392390: uncharacterized protein LOC114392390 [K02895]
- 114377986: 50S ribosomal protein L24, chloroplastic-like [K02895]
- 114389915: uncharacterized protein LOC114389915 isoform X1 [K02895]
- 114400805: uncharacterized protein LOC114400805 isoform X1 [K02897]
- 114412371: uncharacterized protein LOC114412371 [K02897]
- 114392406: uncharacterized protein LOC114392406 [K02897]
- 114389124: uncharacterized protein LOC114389124 [K02897]
- 114409481: uncharacterized protein LOC114409481 [K02899]
- 114409527: 50S ribosomal protein L27, chloroplastic-like isoform X1 [K02899]
- 114372958: uncharacterized protein LOC114372958 [K02899]
- 114377301: 50S ribosomal protein L27, chloroplastic-like [K02899]
- 114375920: uncharacterized protein LOC114375920 [K02902]
- 114372659: 50S ribosomal protein L28, chloroplastic [K02902]
- 114379180: uncharacterized protein LOC114379180 [K02902]
- 114421863: 50S ribosomal protein L29, chloroplastic-like [K02904]
- 114413105: 50S ribosomal protein L29, chloroplastic-like [K02904]
- 114400296: uncharacterized protein LOC114400296 [K02907]
- 114384310: uncharacterized protein LOC114384310 [K02907]
- 114392301: 50S ribosomal protein L31, chloroplastic-like [K02909]
- 114383214: 50S ribosomal protein L31, chloroplastic-like isoform X1 [K02909]
- rpl32 (17675703): ribosomal protein L32 [K02911]
- 114412569: uncharacterized protein LOC114412569 [K02911]
- 114417440: uncharacterized protein LOC114417440 [K02911]
- 114422265: uncharacterized protein LOC114422265 [K02911]
- rpl33 (17675661): ribosomal protein L33 [K02913]
- 114392868: uncharacterized protein LOC114392868 [K02913]
- 114383344: uncharacterized protein LOC114383344 isoform X1 [K02913]
- 114422726: uncharacterized protein LOC114422726 [K02914]
- 114417925: uncharacterized protein LOC114417925 [K02914]
- 114386371: 50S ribosomal protein L34, chloroplastic-like [K02914]
- 114373133: 50S ribosomal protein L34, chloroplastic-like [K02914]
- 114394119: 50S ribosomal protein L35, chloroplastic-like [K02916]
- 114394669: 50S ribosomal protein L35, chloroplastic-like [K02916]
- rpl36 (17675673): ribosomal protein L36 [K02919]
- 114392370: uncharacterized protein LOC114392370 isoform X1 [K02919]
- 114373719: uncharacterized protein LOC114373719 [K02919]
- 114403090: 60S ribosomal protein L3 [K02925]
- 114404120: 60S ribosomal protein L3-like [K02925]
- 114380381: 60S ribosomal protein L3-like [K02925]
- 114371098: 60S ribosomal protein L3-like [K02925]
- 114407050: 60S ribosomal protein L4-like [K02930]
- 114398202: 60S ribosomal protein L4-like [K02930]
- 114370290: 60S ribosomal protein L4-like [K02930]
- 114382315: 60S ribosomal protein L4 [K02930]
- 114418345: 60S ribosomal protein L5-like [K02932]
- 114418346: 60S ribosomal protein L5 isoform X1 [K02932]
- 114376968: 60S ribosomal protein L5-like [K02932]
- 114377019: 60S ribosomal protein L5-like [K02932]
- 114388934: 60S ribosomal protein L5-like [K02932]
- 114413164: 60S ribosomal protein L6-1-like [K02934]
- 114413165: 60S ribosomal protein L6-1-like [K02934]
- 114421986: 60S ribosomal protein L6-like [K02934]
- 114421914: 60S ribosomal protein L6-like [K02934]
- 114421915: 60S ribosomal protein L6-1-like [K02934]
- 114388363: 60S ribosomal protein L6-like [K02934]
- 114400741: 60S ribosomal protein L7-1-like [K02937]
- 114425579: 60S ribosomal protein L7-2-like [K02937]
- 114418020: 60S ribosomal protein L7-2-like isoform X1 [K02937]
- 114422524: 60S ribosomal protein L7-4 [K02937]
- 114388929: 60S ribosomal protein L7-1-like [K02937]
- 114385725: 60S ribosomal protein L7-3-like [K02937]
- 114377503: 60S ribosomal protein L7a-1-like [K02936]
- 114372570: 60S ribosomal protein L7a-1 [K02936]
- 114377323: 60S ribosomal protein L7a-1 [K02936]
- 114380196: 60S ribosomal protein L7a-1-like [K02936]
- 114419910: 60S ribosomal protein L8-1-like [K02938]
- 114376945: 60S ribosomal protein L8-3 [K02938]
- 114381605: 60S ribosomal protein L8-3-like [K02938]
- 114390744: 60S ribosomal protein L8-3-like [K02938]
- 114398665: 60S ribosomal protein L9-1-like [K02940]
- 114410210: 60S ribosomal protein L9 [K02940]
- 114410214: 60S ribosomal protein L9-like [K02940]
- 114415643: 60S ribosomal protein L9-like [K02940]
- 114415645: 60S ribosomal protein L9-like [K02940]
- 114415646: 60S ribosomal protein L9-like [K02940]
- 114410188: 60S ribosomal protein L10 [K02866]
- 114397469: 60S ribosomal protein L10-like [K02866]
- 114415668: 60S ribosomal protein L10 [K02866]
- 114396045: 60S ribosomal protein L10-like [K02866]
- 114385167: 60S ribosomal protein L10-like [K02866]
- 114385505: 60S ribosomal protein L10-like [K02866]
- 114398442: 60S ribosomal protein L10a [K02865]
- 114397624: 60S ribosomal protein L10a-like [K02865]
- 114377597: 60S ribosomal protein L10a-like [K02865]
- 114380078: 60S ribosomal protein L10a-like [K02865]
- 114382730: 60S ribosomal protein L10a-like [K02865]
- 114409333: 60S ribosomal protein L11 [K02868]
- 114417411: 60S ribosomal protein L11-like [K02868]
- 114417462: 60S ribosomal protein L11 [K02868]
- 114417075: 60S ribosomal protein L11-like [K02868]
- 114417080: 60S ribosomal protein L11 [K02868]
- 114388662: 60S ribosomal protein L11-like [K02868]
- 114378105: 60S ribosomal protein L11 isoform X1 [K02868]
- 114385836: 60S ribosomal protein L11-like [K02868]
- 114378187: 60S ribosomal protein L11-like [K02868]
- 114398575: uncharacterized protein LOC114398575 [K02870]
- 114382810: 60S ribosomal protein L12-like [K02870]
- 114377212: 60S ribosomal protein L12 [K02870]
- 114380385: 60S ribosomal protein L12-like [K02870]
- 114369156: 60S ribosomal protein L12-like [K02870]
- 114424954: 60S ribosomal protein L13-1-like [K02873]
- 114409403: 60S ribosomal protein L13-1 [K02873]
- 114389064: 60S ribosomal protein L13-1-like [K02873]
- 114390834: 60S ribosomal protein L13-1-like [K02873]
- 114423749: 60S ribosomal protein L13a-1-like [K02872]
- 114423750: 60S ribosomal protein L13a-4-like [K02872]
- 114368006: 60S ribosomal protein L13a-4-like [K02872]
- 114391270: 60S ribosomal protein L13a-4 [K02872]
- 114386625: 60S ribosomal protein L13a-4-like [K02872]
- 114401538: probable 60S ribosomal protein L14 [K02875]
- 114406082: probable 60S ribosomal protein L14 isoform X1 [K02875]
- 114368259: probable 60S ribosomal protein L14 [K02875]
- 114369726: probable 60S ribosomal protein L14 [K02875]
- 114377633: probable 60S ribosomal protein L14 [K02875]
- 114369851: probable 60S ribosomal protein L14 [K02875]
- 114412184: 60S ribosomal protein L15-1 [K02877]
- 114423547: 60S ribosomal protein L15-1-like [K02877]
- 114375912: 60S ribosomal protein L15-1-like [K02877]
- 114392040: 60S ribosomal protein L15-1-like [K02877]
- 114421982: 60S ribosomal protein L17-2-like [K02880]
- 114397555: 60S ribosomal protein L17-2-like [K02880]
- 114412823: 60S ribosomal protein L17-2 [K02880]
- 114380867: 60S ribosomal protein L17 [K02880]
- 114389986: 60S ribosomal protein L17-2-like [K02880]
- 114403858: 60S ribosomal protein L18 [K02883]
- 114407575: 60S ribosomal protein L18-2-like [K02883]
- 114398118: 60S ribosomal protein L18-2-like [K02883]
- 114407385: 60S ribosomal protein L18-like [K02883]
- 114398170: 60S ribosomal protein L18-2-like [K02883]
- 114372641: 60S ribosomal protein L18-2 [K02883]
- 114396603: 60S ribosomal protein L18a-2 isoform X1 [K02882]
- 114375868: 60S ribosomal protein L18a-like [K02882]
- 114387785: 60S ribosomal protein L18a-like [K02882]
- 114400740: 60S ribosomal protein L19-1-like [K02885]
- 114400831: 60S ribosomal protein L19-1-like [K02885]
- 114407344: 60S ribosomal protein L19-1-like [K02885]
- 114407396: 60S ribosomal protein L19-1 [K02885]
- 114369137: 60S ribosomal protein L19-3-like [K02885]
- 114378713: 60S ribosomal protein L19-1-like [K02885]
- 114378720: 60S ribosomal protein L19-3-like [K02885]
- 114369447: 60S ribosomal protein L19-3 [K02885]
- 114407315: 60S ribosomal protein L21-1 [K02889]
- 114400281: 60S ribosomal protein L21-1-like [K02889]
- 114407579: 60S ribosomal protein L22-2 [K02891]
- 114401485: 60S ribosomal protein L22-2-like [K02891]
- 114398006: 60S ribosomal protein L22-2-like [K02891]
- 114369736: 60S ribosomal protein L22-2-like [K02891]
- 114372075: 60S ribosomal protein L22-2-like [K02891]
- 114378848: 60S ribosomal protein L22-2-like [K02891]
- 114406953: 60S ribosomal protein L23 [K02894]
- 114400873: 60S ribosomal protein L23 [K02894]
- 114393516: 60S ribosomal protein L23-like [K02894]
- 114382257: 60S ribosomal protein L23 [K02894]
- 114370464: 60S ribosomal protein L23 [K02894]
- 114397603: 60S ribosomal protein L23a-like [K02893]
- 114388548: 60S ribosomal protein L23A isoform X1 [K02893]
- 114380287: 60S ribosomal protein L23A-like [K02893]
- 114377100: 60S ribosomal protein L23a-like [K02893]
- 114385433: 60S ribosomal protein L23a-like [K02893]
- 114377422: 60S ribosomal protein L23A-like [K02893]
- 114407147: 60S ribosomal protein L24-like [K02896]
- 114398004: 60S ribosomal protein L24-like [K02896]
- 114374538: probable ribosome biogenesis protein RLP24 [K02896]
- 114378613: probable ribosome biogenesis protein RLP24 [K02896]
- 114378638: probable ribosome biogenesis protein RLP24 [K02896]
- 114381024: 60S ribosomal protein L24 [K02896]
- 114374383: probable ribosome biogenesis protein RLP24 [K02896]
- 114369147: 60S ribosomal protein L24-like [K02896]
- 114422402: 60S ribosomal protein L26-1-like [K02898]
- 114377602: 60S ribosomal protein L26-1-like [K02898]
- 114377619: 60S ribosomal protein L26-1 [K02898]
- 114387987: 60S ribosomal protein L26-1-like [K02898]
- 114375098: 60S ribosomal protein L26-1-like [K02898]
- 114425508: 60S ribosomal protein L27-like [K02901]
- 114412689: 60S ribosomal protein L27-like [K02901]
- 114421500: 60S ribosomal protein L27-like [K02901]
- 114385799: 60S ribosomal protein L27 [K02901]
- 114411992: 60S ribosomal protein L27a-3 [K02900]
- 114409563: 60S ribosomal protein L27a-3-like [K02900]
- 114416415: 60S ribosomal protein L27a-3-like [K02900]
- 114409864: 60S ribosomal protein L27a-3-like [K02900]
- 114393440: 60S ribosomal protein L27a-3-like [K02900]
- 114380762: 60S ribosomal protein L27a-3-like [K02900]
- 114422335: 60S ribosomal protein L28-2-like [K02903]
- 114417962: 60S ribosomal protein L28-2-like [K02903]
- 114388683: 60S ribosomal protein L28-2-like [K02903]
- 114377137: 60S ribosomal protein L28-2-like [K02903]
- 114419983: 60S ribosomal protein L29-1 [K02905]
- 114387003: 60S ribosomal protein L29-1-like [K02905]
- 114392599: 60S ribosomal protein L29-1 [K02905]
- 114367035: 60S ribosomal protein L29-1 [K02905]
- 114395337: 60S ribosomal protein L30 [K02908]
- 114422810: 60S ribosomal protein L30-like [K02908]
- 114377484: 60S ribosomal protein L30-like [K02908]
- 114370190: 60S ribosomal protein L30-like [K02908]
- 114413522: 60S ribosomal protein L31-like [K02910]
- 114418893: 60S ribosomal protein L31 [K02910]
- 114422373: 60S ribosomal protein L31-like [K02910]
- 114407390: 60S ribosomal protein L31 [K02910]
- 114412915: 60S ribosomal protein L32-1-like [K02912]
- 114421696: 60S ribosomal protein L32-1-like [K02912]
- 114421699: 60S ribosomal protein L32-1-like [K02912]
- 114407222: 60S ribosomal protein L32-1-like [K02912]
- 114388624: 60S ribosomal protein L32-1-like [K02912]
- 114381013: 60S ribosomal protein L32-1 [K02912]
- 114380744: 60S ribosomal protein L32-1-like [K02912]
- 114423290: 60S ribosomal protein L34 [K02915]
- 114411241: 60S ribosomal protein L34 [K02915]
- 114386474: 60S ribosomal protein L34 [K02915]
- 114366898: 60S ribosomal protein L34-like [K02915]
- 114378054: 60S ribosomal protein L34-like [K02915]
- 114394661: 60S ribosomal protein L34-like [K02915]
- 114394715: 60S ribosomal protein L34-like [K02915]
- 114403514: 60S ribosomal protein L35-like [K02918]
- 114381169: 60S ribosomal protein L35-like [K02918]
- 114387242: 60S ribosomal protein L35-like [K02918]
- 114370055: 60S ribosomal protein L35 [K02918]
- 114369284: 60S ribosomal protein L35-like [K02918]
- 114374893: 60S ribosomal protein L35 [K02918]
- 114412687: 60S ribosomal protein L35a-1 [K02917]
- 114421498: 60S ribosomal protein L35a-3-like [K02917]
- 114398823: 60S ribosomal protein L35a-1-like [K02917]
- 114384987: 60S ribosomal protein L35a-1-like [K02917]
- 114398963: 60S ribosomal protein L36-3-like [K02920]
- 114401488: 60S ribosomal protein L36-3-like [K02920]
- 114401489: 60S ribosomal protein L36-3-like [K02920]
- 114370367: 60S ribosomal protein L36-3-like [K02920]
- 114417901: 60S ribosomal protein L37-3-like [K02922]
- 114422804: 60S ribosomal protein L37-3 [K02922]
- 114374293: 60S ribosomal protein L37-3-like [K02922]
- 114388697: 60S ribosomal protein L37-3-like [K02922]
- 114412234: 60S ribosomal protein L37a [K02921]
- 114423229: 60S ribosomal protein L37a [K02921]
- 114418807: 60S ribosomal protein L37a isoform X1 [K02921]
- 114406478: 60S ribosomal protein L37a [K02921]
- 114392530: 60S ribosomal protein L37a [K02921]
- 114375193: 60S ribosomal protein L37a [K02921]
- 114412792: 60S ribosomal protein L38-like [K02923]
- 114422781: 60S ribosomal protein L38-like [K02923]
- 114387042: 60S ribosomal protein L38 isoform X1 [K02923]
- 114374300: 60S ribosomal protein L38 isoform X1 [K02923]
- 114386921: 60S ribosomal protein L38-like [K02923]
- 114374499: 60S ribosomal protein L38-like [K02923]
- 114414940: 60S ribosomal protein L39 [K02924]
- 114414941: 60S ribosomal protein L39 [K02924]
- 114404587: 60S ribosomal protein L39-like [K02924]
- 114408925: 60S ribosomal protein L39 [K02924]
- 114366999: 60S ribosomal protein L39 [K02924]
- 114387278: 60S ribosomal protein L39 [K02924]
- 114415600: ubiquitin-60S ribosomal protein L40 [K02927]
- 114398220: ubiquitin-60S ribosomal protein L40 [K02927]
- 114410254: ubiquitin-60S ribosomal protein L40 [K02927]
- 114407223: ubiquitin-60S ribosomal protein L40 [K02927]
- 114422212: 60S ribosomal protein L44 [K02929]
- 114422884: 60S ribosomal protein L44 [K02929]
- 114412593: 60S ribosomal protein L44 [K02929]
- 114386404: 60S ribosomal protein L44 [K02929]
- 114398982: 60S acidic ribosomal protein P0 [K02941]
- 114399002: 60S acidic ribosomal protein P0-like [K02941]
- 114384741: 60S acidic ribosomal protein P0-like [K02941]
- 114381047: 60S acidic ribosomal protein P0-like [K02941]
- 114394862: 60S acidic ribosomal protein P0-like isoform X1 [K02941]
- 114384693: 60S acidic ribosomal protein P0-like [K02941]
- 114415620: 60S acidic ribosomal protein P1-like [K02942]
- 114410235: 60S acidic ribosomal protein P1-like [K02942]
- 114400781: 60S acidic ribosomal protein P1-3-like [K02942]
- 114421832: 60S acidic ribosomal protein P3-like [K02942]
- 114407837: 60S acidic ribosomal protein P1-3-like [K02942]
- 114413073: 60S acidic ribosomal protein P3-like [K02942]
- 114398119: 60S acidic ribosomal protein P2-2-like [K02943]
- 114407183: 60S acidic ribosomal protein P2-4-like [K02943]
- 114374210: 60S acidic ribosomal protein P2B-like [K02943]
- 114369916: 60S acidic ribosomal protein P2-1-like [K02943]
- 114378343: 60S acidic ribosomal protein P2A-like [K02943]
- 114381119: 60S acidic ribosomal protein P2-1-like [K02943]
- 114382856: 18S ribosomal RNA [K01979]
- 114404701: 28S ribosomal RNA [K01982]
